Organism: Bimuria novae-zelandiae CBS 107.79. Proteins placed by automatic annotation (unreviewed entries).

Sub-pathway: (R,R)-butane-2,3-diol from pyruvate
Step 2 of 3: acetolactate decarboxylase (EC 4.1.1.5). Genes: BU23DRAFT_90975 (A0A6A5VFY6)
  (2S)-2-acetolactate + H(+) = (R)-acetoin + CO2 [RHEA:21580]

Pathway: (R,R)-butane-2,3-diol biosynthesis (polyol metabolism) in Bimuria novae-zelandiae CBS 107.79.
